L-lysine biosynthesis via AAA pathway in Sulfitobacter sediminilitoris

Class: Amino-acid biosynthesis. Proteins placed by automatic annotation (unreviewed entries).

Sub-pathway: L-lysine from L-alpha-aminoadipate (fungal route)
Step 3 of 3: saccharopine dehydrogenase (NAD(+), L-lysine-forming) (EC 1.5.1.7). Genes: GV827_10145 (A0A6P0CA72)
  L-saccharopine + NAD(+) + H2O = L-lysine + 2-oxoglutarate + NADH + H(+) [RHEA:12440]
